Glycine, serine and threonine metabolism - Noviherbaspirillum sp. UKPF54
KEGG pathway nok00260
Organism: Noviherbaspirillum sp. UKPF54 (Prokaryotes > Bacteria > Betaproteobacteria > Noviherbaspirillum)
Derived from the reference map by orthology, which does not show that the pathway is active here.
Class: Metabolism > Amino acid metabolism

Serine is derived from 3-phospho-D-glycerate, an intermediate of glycolysis, and glycine is derived from serine. Threonine is an essential amino acid, which animals cannot synthesize. In bacteria and plants, threonine is derived from aspartate.

Threonine biosynthesis, aspartate => homoserine => threonine (module M00018, complete in this genome)
Step 1: L-Aspartate => 4-Phospho-L-aspartate. ATP + L-Aspartate <=> ADP + 4-Phospho-L-aspartate (R00480, EC 2.7.2.4). Catalysed by aspartate kinase: FAY22_09485.
Step 2: 4-Phospho-L-aspartate => L-Aspartate 4-semialdehyde. L-Aspartate 4-semialdehyde + Orthophosphate + NADP+ <=> 4-Phospho-L-aspartate + NADPH + H+ (R02291, EC 1.2.1.11). Catalysed by aspartate-semialdehyde dehydrogenase: asd (FAY22_10280).
Step 3: L-Aspartate 4-semialdehyde <=> L-Homoserine. L-Homoserine + NAD+ <=> L-Aspartate 4-semialdehyde + NADH + H+ (R01773, EC 1.1.1.3). Catalysed by homoserine dehydrogenase: FAY22_05355. Alternatively: L-Homoserine + NADP+ <=> L-Aspartate 4-semialdehyde + NADPH + H+ (R01775, EC 1.1.1.3). Catalysed by homoserine dehydrogenase: FAY22_05355.
Step 4: L-Homoserine => O-Phospho-L-homoserine. ATP + L-Homoserine <=> ADP + O-Phospho-L-homoserine (R01771, EC 2.7.1.39). Catalysed by homoserine kinase type II: FAY22_21655.
Step 5: O-Phospho-L-homoserine => L-Threonine. O-Phospho-L-homoserine + H2O <=> L-Threonine + Orthophosphate (R01466, EC 4.2.3.1). Catalysed by threonine synthase: FAY22_05375.

Serine biosynthesis, glycerate-3P => serine (module M00020, complete in this genome)
Step 1: 3-Phospho-D-glycerate <=> 3-Phosphonooxypyruvate. 3-Phospho-D-glycerate + NAD+ <=> 3-Phosphonooxypyruvate + NADH + H+ (R01513, EC 1.1.1.95). Catalysed by D-3-phosphoglycerate dehydrogenase / 2-oxoglutarate reductase: FAY22_18205, serA (FAY22_07520).
Step 2: 3-Phosphonooxypyruvate <=> O-Phospho-L-serine. O-Phospho-L-serine + 2-Oxoglutarate <=> 3-Phosphonooxypyruvate + L-Glutamate (R04173, EC 2.6.1.52). Catalysed by phosphoserine aminotransferase: serC (FAY22_02685), serC (FAY22_12695).
Step 3: O-Phospho-L-serine => L-Serine. O-Phospho-L-serine + H2O <=> L-Serine + Orthophosphate (R00582, EC 3.1.3.3). Catalysed by phosphoserine phosphatase: serB (FAY22_06135).

Glycine cleavage system (module M00621, complete in this genome)
Step 1: Glycine + Lipoylprotein <=> [Protein]-S8-aminomethyldihydrolipoyllysine + CO2 (R03425, EC 1.4.4.2). Catalysed by glycine cleavage system P protein (glycine dehydrogenase): gcvP (FAY22_05980).
Step 2: [Protein]-S8-aminomethyldihydrolipoyllysine + Tetrahydrofolate <=> Dihydrolipoylprotein + 5,10-Methylenetetrahydrofolate + Ammonia (R04125, EC 2.1.2.10). Catalysed by glycine cleavage system T protein (aminomethyltransferase): gcvT (FAY22_05990).
Step 3: Dihydrolipoylprotein => Lipoylprotein. Dihydrolipoylprotein + NAD+ <=> Lipoylprotein + NADH + H+ (R03815, EC 1.8.1.4). Catalysed by dihydrolipoyl dehydrogenase: lpdA (FAY22_09715), FAY22_16550, lpdA (FAY22_11975).
Step 4: From the substrate of step 2: Glycine + Tetrahydrofolate => Ammonia + 5,10-Methylenetetrahydrofolate. Glycine + Tetrahydrofolate + NAD+ <=> 5,10-Methylenetetrahydrofolate + Ammonia + CO2 + NADH + H+ (R01221, EC 1.4.1.27). Catalysed by glycine cleavage system P protein (glycine dehydrogenase): gcvP; dihydrolipoyl dehydrogenase: lpdA, FAY22_16550; glycine cleavage system T protein (aminomethyltransferase): gcvT; glycine cleavage system H protein: gcvH (FAY22_05975).

Further reactions
- Glycine <=> L-Serine. 5,10-Methylenetetrahydrofolate + Glycine + H2O <=> Tetrahydrofolate + L-Serine (R00945, EC 2.1.2.1). Catalysed by glycine hydroxymethyltransferase: FAY22_04415.
- L-Serine => Pyruvate. L-Serine <=> Pyruvate + Ammonia (R00220, EC 4.3.1.17, 4.3.1.19). Catalysed by L-serine dehydratase: FAY22_05985; threonine dehydratase: ilvA (FAY22_14410), FAY22_11800.
- L-Threonine <=> Glycine. L-Threonine <=> Glycine + Acetaldehyde (R00751, EC 4.1.2.48). Catalysed by threonine aldolase: ltaE (FAY22_18015).
- Glycine <=> L-2-Amino-3-oxobutanoic acid. Acetyl-CoA + Glycine <=> CoA + L-2-Amino-3-oxobutanoic acid (R00371, EC 2.3.1.29). Catalysed by glycine C-acetyltransferase: kbl (FAY22_05365).
- Glycine <=> L-Allothreonine. L-Allothreonine <=> Glycine + Acetaldehyde (R06171, EC 4.1.2.48). Catalysed by threonine aldolase: ltaE.
- L-Allothreonine => L-2-Amino-3-oxobutanoic acid. L-Allothreonine + NADP+ <=> L-2-Amino-3-oxobutanoic acid + NADPH + H+ (R10851, EC 1.1.1.381). Catalysed by 3-hydroxy acid dehydrogenase / malonic semialdehyde reductase: FAY22_04410.
- L-Threonine => 2-Oxobutanoate. L-Threonine <=> 2-Oxobutanoate + Ammonia (R00996, EC 4.3.1.19). Catalysed by threonine dehydratase: ilvA, FAY22_11800.
- D-Serine <=> Pyruvate. D-Serine <=> Pyruvate + Ammonia (R00221, EC 4.3.1.18). Catalysed by D-serine dehydratase: FAY22_10545.
- L-Serine => Phosphatidylserine. CDP-diacylglycerol + L-Serine <=> CMP + Phosphatidylserine (R01800, EC 2.7.8.8). Catalysed by CDP-diacylglycerol---serine O-phosphatidyltransferase: pssA (FAY22_10050).
- L-Serine => L-Tryptophan. L-Serine + Indoleglycerol phosphate <=> L-Tryptophan + D-Glyceraldehyde 3-phosphate + H2O (R02722, EC 4.2.1.20). Catalysed by tryptophan synthase alpha chain: FAY22_10255; tryptophan synthase beta chain: trpB (FAY22_10260); tryptophan synthase beta chain: FAY22_19270.
- D-Glycerate <=> Hydroxypyruvate. D-Glycerate + NAD+ <=> Hydroxypyruvate + NADH + H+ (R01388, EC 1.1.1.81). Catalysed by glyoxylate/hydroxypyruvate/2-ketogluconate reductase: FAY22_11665; glyoxylate/hydroxypyruvate reductase: FAY22_19780.
- D-Glycerate <=> Hydroxypyruvate. D-Glycerate + NADP+ <=> Hydroxypyruvate + NADPH + H+ (R01392, EC 1.1.1.79, 1.1.1.81). Catalysed by glyoxylate/hydroxypyruvate/2-ketogluconate reductase: FAY22_11665; glyoxylate/hydroxypyruvate reductase: FAY22_19780.
- D-Glycerate => 2-Phospho-D-glycerate. D-Glycerate + ATP <=> 2-Phospho-D-glycerate + ADP (R08572, EC 2.7.1.165). Catalysed by glycerate 2-kinase: FAY22_00935.
- 2-Phospho-D-glycerate <=> 3-Phospho-D-glycerate (R01518, EC 5.4.2.11). Catalysed by 2,3-bisphosphoglycerate-dependent phosphoglycerate mutase: gpmA (FAY22_15045); 2,3-bisphosphoglycerate-dependent phosphoglycerate mutase: FAY22_21530.

Modules complete in this genome
- Serine biosynthesis, glycerate-3P => serine (M00020)
- Threonine biosynthesis, aspartate => homoserine => threonine (M00018)
- Glycine cleavage system (M00621)
